# beta-Lactam resistance - Paucibacter sp. KCTC 42545
KEGG pathway pkt01501
Organism: Paucibacter sp. KCTC 42545 (Prokaryotes > Bacteria > Betaproteobacteria > Roseateles)
Derived from the reference map by orthology, which does not show that the pathway is active here.
Only part of this genome's gene assignments is listed here.
Class: Human Diseases > Drug resistance: antimicrobial

Interactions and regulation (reference wiring, genes placed by orthology)
- ampC inhibits beta-Lactam antibiotics.
- beta-Lactam antibiotics inhibits AT984_14985 [mrcA], AT984_17555 [mrdA], AT984_14210 [ftsI] and the complex of AT984_05055 [acrB]/AT984_15585 [acrB] + AT984_05050 [acrA] group (AT984_05050 [acrA], AT984_06525 [acrA], AT984_07745 [acrA], AT984_10720 [acrA], AT984_15590 [acrA]) + AT984_06545 [tolC] group (AT984_06545 [tolC], AT984_10755 [tolC], AT984_19160 [tolC], AT984_15580 [oprM]).
- beta-Lactam antibiotics indirectly activates AT984_20115 [ampG]/AT984_21715 [ampG].
- AT984_20115 [ampG]/AT984_21715 [ampG] indirectly activates AT984_02370 [nagZ]/AT984_21710 [nagZ].
- AT984_09945 [penP] inhibits beta-Lactam antibiotics.

Genes
- AT984_02370: beta-hexosaminidase [K01207; EC 3.2.1.52]
- AT984_21710: beta-N-acetylhexosaminidase [K01207; EC 3.2.1.52]
- ampC (AT984_17500): class C beta-lactamase [K01467; EC 3.5.2.6]
- AT984_05050: RND transporter [K03585]
- AT984_06525: hypothetical protein [K03585]
- AT984_07745: secretion protein HlyD [K03585]
- AT984_10720: hypothetical protein [K03585]
- AT984_15590: hypothetical protein [K03585]
- AT984_14210: cell division protein [K03587; EC 3.4.16.4]
- AT984_14985: penicillin-binding protein [K05366; EC 2.4.99.28, 3.4.16.4]
- AT984_17555: penicillin-binding protein 2 [K05515; EC 3.4.16.4]
- AT984_20115: MFS transporter [K08218]
- AT984_21715: MFS transporter [K08218]
- AT984_06545: channel protein TolC [K12340]
- AT984_10755: hypothetical protein [K12340]
- AT984_19160: transporter [K12340]
- AT984_09945: hypothetical protein [K17836; EC 3.5.2.6]
- AT984_05055: multidrug transporter AcrB [K18138]
- AT984_15585: acriflavine resistance protein B [K18138]
- AT984_15580: multidrug transporter [K18139]
